Pathway: Fluorobenzoate degradation - Thalassovivens spotae
KEGG pathway tspo00364
Organism: Thalassovivens spotae (Prokaryotes > Bacteria > Alphaproteobacteria > Thalassovivens)
Derived from the reference map by orthology, which does not show that the pathway is active here.
Only part of this genome's gene assignments is listed here.
Class: Metabolism > Xenobiotics biodegradation and metabolism

[Reactions]
* Bromoxynil => 3,5-Dibromo-4-hydroxybenzamide. Bromoxynil + H2O <=> 3,5-Dibromo-4-hydroxybenzamide (R07780, EC 4.2.1.84). Catalysed by nitrile hydratase subunit alpha: nthA (UM181_00535).
